Organism: Acinetobacter indicus CIP 110367. Proteins placed by automatic annotation (unreviewed entries).

Other members. Genes: lspA (P253_01709, V2UB61)

Pathway: lipoprotein biosynthesis (signal peptide cleavage) (protein modification) in Acinetobacter indicus CIP 110367.
